Butanoate metabolism in Bacteroides ilei (metagenomic species pangenome msp_1229)
Subsystem of Gut microbiome atlas model msp_1229, a genome-scale metabolic model of Bacteroides ilei (metagenomic species pangenome msp_1229). It holds 9 reactions.
The model file names no subsystems; reactions are grouped by the subsystem or pathway that their identifiers have in BiGG, VMH, KEGG or MetaCyc, so a group may be only a fragment of its pathway.

- Phosphate + H+ + Butyryl-CoA <-> CoA + Butanoylphosphate in the cytosol. Butanoyl-CoA:orthophosphate butanoyltransferase (EC 2.3.1.19), no gene assigned.
- ADP + Butanoylphosphate -> ATP + H+ + Butyrate in the cytosol. ATP:butyrate 1-phosphotransferase (EC 2.7.2.7), no gene assigned.
- NADH + H+ + 4-Oxobutanoate -> NAD + 4-Hydroxybutanoate in the cytosol. 4-Hydroxybutanoate:NAD+ oxidoreductase (EC 1.1.1.61), no gene assigned.
- Acetyl-CoA + 4-Hydroxybutanoate <-> Acetate + 4-Hydroxybutyryl-CoA in the cytosol. acetyl-CoA: 4-hydroxybutanoate CoA transferase (EC 2.8.3.-), no gene assigned.
- 4-Hydroxybutyryl-CoA <-> H2O + 3-Butenoyl-CoA in the cytosol. 4-hydroxybutyryl-CoA dehydratase (EC 4.2.1.120), no gene assigned.
- 3-Butenoyl-CoA <-> Crotonyl-CoA in the cytosol. Vinylacetyl-CoA delta3-delta2-isomerase (EC 5.3.3.3), no gene assigned.
- NAD + BDOH <-> NADH + H+ + ACTN in the cytosol. (R,R)-Butane-2,3-diol:NAD+ oxidoreductase (EC 1.1.1.4), no gene assigned.
- NADH + H+ + ACTN -> NAD + (S,S)-2,3-Butanediol in the cytosol. (S,S)-Butane-2,3-diol:NAD+ oxidoreductase (EC 1.1.1.76), no gene assigned.
- H2O + NAD + 3-Butyn-1-al -> NADH + 2 H+ + 3-Butynoate in the cytosol. 3-Butyn-1-al:NAD+ oxidoreductase (EC 1.2.1.3), no gene assigned.